Organism: Aneurinibacillus danicus. Proteins placed by automatic annotation (unreviewed entries).

Sub-pathway: XMP from xanthine
Step 1 of 1: xanthine phosphoribosyltransferase (EC 2.4.2.22). Genes: xpt (ADA01nite_26360, A0A511V8B4)
  XMP + diphosphate = xanthine + 5-phospho-alpha-D-ribose 1-diphosphate [RHEA:10800]

Pathway: XMP biosynthesis via salvage pathway (purine metabolism) in Aneurinibacillus danicus.
